Fastkd3
Organism: Rattus norvegicus (translated from human by orthology)
Evidence: text mining, prediction, high-throughput screens or automatic expansion of pathway diagrams; not curated as such by hand
Identifier: Q68FN9
Protein name: FAST kinase domain-containing protein 3, mitochondrial

Text-mined or predicted regulation:
1. E2f4 regulates transcription of Fastkd3 [HTRIdb, PAZAR, DoRothEA confidence D; PMID 17531812]
2. Transcription factors without a cited paper, each regulates transcription of Fastkd3: Ets1, Fos, Tfap2c [PAZAR, DoRothEA confidence D]